Polypeptide chain elongation in Marinobacterium lacunae

Class: Protein biosynthesis. Proteins placed by automatic annotation (unreviewed entries).

Other members. Genes: efp (ADIMK_1657, A0A081G0V6)
